# Lipid metabolism > lipid A biosynthesis > UDP-N-acetylglucosamine O-acyltransferase (LpxA)

Organism: Triticum turgidum
Source: MapMan bin assignment (PLAZA 5.0)

Genes assigned to this bin (2):
- TRITD3Av1G186620
- TRITD3Bv1G169410

Identifier: 5.6.1
Parent bin: Lipid metabolism > lipid A biosynthesis
